MapMan bin: Lipid metabolism > phytosterol biosynthesis > phytosterol esterification > acyl-CoA:cholesterol acyltransferase
Species: Acer truncatum
Database: MapMan bin assignment (PLAZA 5.0)
Identifier: 5.5.4.2
Parent bin: Lipid metabolism > phytosterol biosynthesis > phytosterol esterification

Genes assigned to this bin (17):
Atru.chr4.1189, Atru.chr1.2466, Atru.chr1.2448, Atru.chr2.3580, Atru.chr6.313, Atru.chr11.2548, Atru.chr6.294, Atru.chr2.3579, Atru.chr2.2488, Atru.chr3.1266, Atru.chr6.305, Atru.chr1.2456, Atru.chr11.2551, Atru.chr2.3578, Atru.chr11.2545, Atru.chr4.1127, Atru.chr1.3013
